Glycine cleavage in Megamonas hypermegale NCTC10570

Genome GCF_900187035.1 (Negativicutes); 5 of 5 orthologous groups present.

- GcvP1, Glycine cleavage system protein P (pyridoxal-binding), N-terminal domain (COG0403; EC 1.4.4.2): CKV65_RS08675 (WP_027890059.1, 437 aa)
- GcvP2, Glycine cleavage system protein P (pyridoxal-binding), C-terminal domain (COG1003; EC 1.4.4.2): CKV65_RS08670 (WP_027890058.1, 478 aa)
- GcvT, Glycine cleavage system protein T (aminomethyltransferase) (COG0404; EC 2.1.2.10): CKV65_RS08685 (WP_027890061.1, 361 aa)
- GcvH, Glycine cleavage system protein H (lipoate-binding) (COG0509): CKV65_RS08680 (WP_027890060.1, 126 aa)
- Lpd, Dihydrolipoyl dehydrogenase (COG1249; EC 1.8.1.4): CKV65_RS08660 (WP_027890056.1, 451 aa)
